A KEGG organism pathway
Organism: Streptococcus koreensis (Prokaryotes > Bacteria > Bacilli > Streptococcus)
The steps and any description are KEGG's general ones. This genome's genes are matched to them by orthology.

Genes:
  nth (D7D50_09810): endonuclease III [K10773; EC 3.2.2.-, 4.2.99.18]
  D7D50_08375: uracil-DNA glycosylase [K03648; EC 3.2.2.27]
  mutY (D7D50_08145): A/G-specific adenine glycosylase [K03575; EC 3.2.2.31]
  mutM (D7D50_06065): DNA-formamidopyrimidine glycosylase [K10563; EC 3.2.2.23, 4.2.99.18]
  D7D50_03470: DNA-3-methyladenine glycosylase I [K01246; EC 3.2.2.20]
  xth (D7D50_09790): exodeoxyribonuclease III [K01142; EC 3.1.11.2]
  polA (D7D50_02495): DNA polymerase I [K02335; EC 2.7.7.7]
  recJ (D7D50_08755): single-stranded-DNA-specific exonuclease RecJ [K07462; EC 3.1.-.-]
  ligA (D7D50_07100): NAD-dependent DNA ligase LigA [K01972; EC 6.5.1.2]

The pathway described above: Base excision repair - Streptococcus koreensis
KEGG pathway ski03410
Class: Genetic Information Processing > Replication and repair
